# Arginine and proline metabolism - Chiloscyllium punctatum (brownbanded bambooshark)
KEGG pathway cpun00330
Organism: Chiloscyllium punctatum (brownbanded bambooshark) (Eukaryotes > Animals > other Vertebrates > Cartilaginous fishes)
The steps and any description are KEGG's general ones. This genome's genes are matched to them by orthology.
Class: Metabolism > Amino acid metabolism

[Proline metabolism (module M00972, complete in this genome)]
1. L-Ornithine <=> L-Glutamate 5-semialdehyde. L-Ornithine + 2-Oxoglutarate <=> L-Glutamate 5-semialdehyde + L-Glutamate (R00667, EC 2.6.1.13). Catalysed by ornithine--oxo-acid transaminase: oat (140463498).
2. L-Glutamate 5-semialdehyde <=> (S)-1-Pyrroline-5-carboxylate. L-Glutamate 5-semialdehyde <=> (S)-1-Pyrroline-5-carboxylate + H2O (R03314). Non-enzymatic.
3. (S)-1-Pyrroline-5-carboxylate <=> L-Proline. L-Proline + NAD+ <=> (S)-1-Pyrroline-5-carboxylate + NADH + H+ (R01248, EC 1.5.1.2). Catalysed by pyrroline-5-carboxylate reductase: pycr1a (140464081), pycr3 (140480867). Alternatively: L-Proline + NADP+ <=> (S)-1-Pyrroline-5-carboxylate + NADPH + H+ (R01251, EC 1.5.1.2). Catalysed by pyrroline-5-carboxylate reductase: pycr1a, pycr3.
4. L-Proline => (S)-1-Pyrroline-5-carboxylate. L-Proline + Quinone <=> (S)-1-Pyrroline-5-carboxylate + Hydroquinone (R01253, EC 1.5.5.2). Catalysed by proline dehydrogenase: prodhb (140488177).

[Proline biosynthesis, glutamate => proline (module M00015, complete in this genome)]
1. L-Glutamate => L-Glutamyl 5-phosphate. ATP + L-Glutamate <=> ADP + L-Glutamyl 5-phosphate (R00239, EC 2.7.2.11). Catalysed by delta-1-pyrroline-5-carboxylate synthetase: aldh18a1 (140463403).
2. L-Glutamyl 5-phosphate => L-Glutamate 5-semialdehyde. L-Glutamate 5-semialdehyde + Orthophosphate + NADP+ <=> L-Glutamyl 5-phosphate + NADPH + H+ (R03313, EC 1.2.1.41). Catalysed by delta-1-pyrroline-5-carboxylate synthetase: aldh18a1.
3. L-Glutamate 5-semialdehyde <=> (S)-1-Pyrroline-5-carboxylate. L-Glutamate 5-semialdehyde <=> (S)-1-Pyrroline-5-carboxylate + H2O (R03314). Non-enzymatic.
4. (S)-1-Pyrroline-5-carboxylate <=> L-Proline. Reaction R01251 (pycr1a, pycr3), as in step 3 of module M00972.

[Polyamine biosynthesis, arginine => agmatine => putrescine => spermidine (module M00133, partly present)]
1. L-Arginine => Agmatine. Reaction R00566. No gene is listed for this step.
2. Agmatine => Putrescine. Reaction R01157. No gene is listed for this step.
3. New starting compound: S-Adenosyl-L-methionine => S-Adenosylmethioninamine. S-Adenosyl-L-methionine + H+ <=> S-Adenosylmethioninamine + CO2 (R00178, EC 4.1.1.50). Catalysed by S-adenosylmethionine decarboxylase: amd1 (140457978).
4. S-Adenosylmethioninamine + Putrescine => Spermidine. S-Adenosylmethioninamine + Putrescine <=> 5'-Methylthioadenosine + Spermidine (R01920, EC 2.5.1.16). Catalysed by spermidine synthase: srm (140487151).

[Further reactions]
- N4-Acetylaminobutanal => 4-Acetamidobutanoate. N4-Acetylaminobutanal + NAD+ + H2O <=> 4-Acetamidobutanoate + NADH + H+ (R05050, EC 1.2.1.3). Catalysed by aldehyde dehydrogenase (NAD+): aldh16a1 (140489339), 140491575; aldehyde dehydrogenase family 9 member A1: aldh9a1a.1 (140479653); aldehyde dehydrogenase family 7 member A1: aldh7a1 (140486076).
- L-Arginine <=> Guanidinoacetate. L-Arginine + Glycine <=> L-Ornithine + Guanidinoacetate (R00565, EC 2.1.4.1). Catalysed by glycine amidinotransferase: gatm (140469118).
- L-Arginine => L-Ornithine. L-Arginine + H2O <=> L-Ornithine + Urea (R00551, EC 3.5.3.1). Catalysed by arginase: arg2 (140476455), 140482842.
- L-Arginine => N(omega)-Hydroxyarginine. L-Arginine + Oxygen + NADPH + H+ <=> N(omega)-Hydroxyarginine + NADP+ + H2O (R00558, EC 1.14.13.39). Catalysed by nitric-oxide synthase, brain: nos1 (140487899), 140495790; nitric-oxide synthase, inducible: nos2b (140491547).
- N(omega)-Hydroxyarginine => Nitric oxide. NADPH + 2 N(omega)-Hydroxyarginine + 2 Oxygen + H+ <=> NADP+ + 2 Nitric oxide + 2 L-Citrulline + 2 H2O (R00111, EC 1.14.13.39). Catalysed by nitric-oxide synthase, brain: nos1, 140495790; nitric-oxide synthase, inducible: nos2b.
- 4-Guanidinobutanoate <=> 4-Aminobutanoate. 4-Guanidinobutanoate + H2O <=> 4-Aminobutanoate + Urea (R01990, EC 3.5.3.7). Catalysed by taurocyamine/4-guanidinobutanoate/3-guanidinopropanoate hydrolase: agmat (140487084).
- 4-Aminobutanoate => 4-Guanidinobutanoate. L-Arginine + 4-Aminobutanoate <=> L-Ornithine + 4-Guanidinobutanoate (R01989, EC 2.1.4.1). Catalysed by glycine amidinotransferase: gatm.
- 4-Aminobutanoate => Homocarnosine. Homocarnosine + H2O <=> 4-Aminobutanoate + L-Histidine (R01992, EC 3.4.13.18). Catalysed by cytosolic nonspecific dipeptidase: 140477187.
- Putrescine => 4-Aminobutyraldehyde. Putrescine + Oxygen + H2O <=> 4-Aminobutyraldehyde + Ammonia + Hydrogen peroxide (R01151, EC 1.4.3.22). Catalysed by diamine oxidase: aoc1 (140476715).
- 4-Aminobutyraldehyde => 4-Aminobutanoate. 4-Aminobutyraldehyde + NADP+ + H2O <=> 4-Aminobutanoate + NADPH + H+ (R01986, EC 1.2.1.3). Catalysed by aldehyde dehydrogenase (NAD+): aldh16a1, 140491575; aldehyde dehydrogenase family 9 member A1: aldh9a1a.1; aldehyde dehydrogenase family 7 member A1: aldh7a1.
- 4-Aminobutyraldehyde => 4-Aminobutanoate. 4-Aminobutyraldehyde + NAD+ + H2O <=> 4-Aminobutanoate + NADH + H+ (R02549, EC 1.2.1.3). Catalysed by aldehyde dehydrogenase (NAD+): aldh16a1, 140491575; aldehyde dehydrogenase family 9 member A1: aldh9a1a.1; aldehyde dehydrogenase family 7 member A1: aldh7a1.
- S-Adenosylmethioninamine + Spermidine => Spermine. S-Adenosylmethioninamine + Spermidine <=> 5'-Methylthioadenosine + Spermine (R02869, EC 2.5.1.22). Catalysed by spermine synthase: sms (140486085).
- L-1-Pyrroline-3-hydroxy-5-carboxylate => Hydroxyproline. Hydroxyproline + NAD+ <=> L-1-Pyrroline-3-hydroxy-5-carboxylate + NADH + H+ (R03291, EC 1.5.1.2). Catalysed by pyrroline-5-carboxylate reductase: pycr1a, pycr3.
- L-1-Pyrroline-3-hydroxy-5-carboxylate => Hydroxyproline. Hydroxyproline + NADP+ <=> L-1-Pyrroline-3-hydroxy-5-carboxylate + NADPH + H+ (R03293, EC 1.5.1.2). Catalysed by pyrroline-5-carboxylate reductase: pycr1a, pycr3.
- L-erythro-4-Hydroxyglutamate => (4R)-4-Hydroxy-2-oxoglutarate. L-erythro-4-Hydroxyglutamate + 2-Oxoglutarate <=> (4R)-4-Hydroxy-2-oxoglutarate + L-Glutamate (R05052, EC 2.6.1.1). Catalysed by aspartate aminotransferase, cytoplasmic: 140459611, got1 (140463323); aspartate aminotransferase, mitochondrial: got2a (140453151).
- (4R)-4-Hydroxy-2-oxoglutarate => Glyoxylate + Pyruvate. (4R)-4-Hydroxy-2-oxoglutarate <=> Pyruvate + Glyoxylate (R00471, EC 4.1.3.16). Catalysed by 4-hydroxy-2-oxoglutarate aldolase: hoga1 (140463345).
- D-Proline => 1-Pyrroline-2-carboxylate. D-Proline + Oxygen <=> 1-Pyrroline-2-carboxylate + Hydrogen peroxide (R02894, EC 1.4.3.3). Catalysed by D-amino-acid oxidase: dao.2 (140488126).
- Peptide => L-Proline. Peptide + H2O <=> L-Proline + Peptide (R00135, EC 3.4.11.5). Catalysed by cytosol aminopeptidase: lap3 (140464128).
- trans-3-Hydroxy-L-proline => 1-Pyrroline-2-carboxylate. trans-3-Hydroxy-L-proline <=> 1-Pyrroline-2-carboxylate + H2O (R04374, EC 4.2.1.77). Catalysed by trans-L-3-hydroxyproline dehydratase: l3hypdh (140476363).

[Modules complete in this genome]
- Polyamine biosynthesis, arginine => ornithine => putrescine (M00134)
- Creatine pathway (M00047)
- Proline biosynthesis, glutamate => proline (M00015)
- Proline metabolism (M00972)
